Organism: Davidia involucrata
Source: MapMan bin assignment (PLAZA 5.0)

Genes assigned to this bin (1):
- Dinv35515

MapMan bin: Cell wall organisation > sporopollenin > exine wall formation > exine patterning factor (DEX1)
Identifier: 21.8.3.1
Parent bin: Cell wall organisation > sporopollenin > exine wall formation
